Fatty acids biosynthesis in Methanosalsum zhilinae DSM 4017

Genome GCF_000217995.1 (Euryarchaeota); 3 of 15 orthologous groups present.

- AccB, Biotin carboxyl carrier protein (COG0511): MZHIL_RS02985 (WP_013897892.1, 578 aa)
- FabG, 3-oxoacyl-[acyl-carrier-protein] reductase (COG1028; EC 1.1.1.100): MZHIL_RS03110 (WP_013897916.1, 256 aa)
  a (3R)-hydroxyacyl-[ACP] + NADP(+) = a 3-oxoacyl-[ACP] + NADPH + H(+)
- PaaJ, Acetyl-CoA acetyltransferase (COG0183; EC 2.3.1.9): MZHIL_RS09405 (WP_013899142.1, 390 aa)
  2 acetyl-CoA = acetoacetyl-CoA + CoA
Not found in this genome: AccA (COG0825), AccC (COG0439), AccD (COG0777), FabD (COG0331), FabH (COG0332), FabA (COG0764), FabI (COG0623), FabB (COG0304), FadB (COG1250), CaiD (COG1024), CaiA (COG1960), AcpP (COG0236)
